Cysteine and methionine metabolism in unclassified Ruminococcus (metagenomic species pangenome msp_0420)
Subsystem of Gut microbiome atlas model msp_0420, a genome-scale metabolic model of unclassified Ruminococcus (metagenomic species pangenome msp_0420). It holds 23 reactions.
The model file names no subsystems; reactions are grouped by the subsystem or pathway that their identifiers have in BiGG, VMH, KEGG or MetaCyc, so a group may be only a fragment of its pathway.

reaction | equation | compartment | EC | gene rule | PMID
serine O-acetyltransferase | Acetyl-CoA + L-Serine → CoA + O-Acetyl-L-serine | cytosol | 2.3.1.30 | - | -
O3-Acetyl-L-serine acetate-lyase (adding hydrogen sulfide) | H2S + O-Acetyl-L-serine → Acetate + H+ + L-Cysteine | cytosol | 2.5.1.47, 2.5.1.65, 4.2.99.8 | - | -
O-Acetyl-L-homoserine succinate-lyase (adding cysteine) | L-Cysteine + O-Acetyl-L-homoserine ⇌ Acetate + Cystathionine | cytosol | 2.5.1.49, 4.2.99.9 | - | -
L-Cysteine L-homocysteine-lyase (deaminating) | H2O + L-Cysteine → NH3 + Pyruvate + H2S | cytosol | 4.1.99.1, 4.4.1.1, 4.4.1.8 | - | -
L-Cystine Lysteine-lyase (deaminating) | H2O + L-Cystine ⇌ NH3 + Pyruvate + Thiocysteine | cytosol | 4.4.1.1, 4.4.1.8 | - | -
O-Acetyl-L-homoserine acetate-lyase (adding methanethiol) | H2S + O-Acetyl-L-homoserine → Acetate + H+ + Homocysteine | cytosol | 2.5.1.49, 4.2.99.8, 4.2.99.10 | - | -
S-Adenosyl-L-homocysteine hydrolase | Adenosine + Homocysteine → H2O + S-Adenosyl-homocysteine | cytosol | 3.3.1.1 | - | -
S-Adenosyl-L-homocysteine homocysteinylribohydrolase | H2O + S-Adenosyl-homocysteine ⇌ Adenine + S-Ribosylhomocysteine | cytosol | 3.2.2.9 | - | -
Methylthioadenosine methylthioribohydrolase | H2O + 5-Methylthioadenosine ⇌ Adenine + 5-Methylthio-D-ribose | cytosol | 3.2.2.16, 3.2.2.9 | - | -
5-Methyltetrahydrofolate:L-homocysteine S-methyltransferase | 5-Methyltetrahydrofolate + Homocysteine → L-Methionine + Tetrahydrofolate | cytosol | 2.1.1.13, 2.1.1.14 | - | -
ATP:L-methione S-adenosyltransferase | H2O + ATP + L-Methionine ⇌ Phosphate + PPi + S-Adenosyl-L-methionine | cytosol | 2.5.1.6 | - | -
S-Adenosyl-L-methionine carboxy-lyase | S-Adenosyl-L-methionine + H+ → CO2 + S-Adenosylmethioninamine | cytosol | 4.1.1.50 | - | -
S-Adenosylmethioninamine:putrescine 3-aminopropyltransferase | Putrescine + S-Adenosylmethioninamine → H+ + 5-Methylthioadenosine + Spermidine | cytosol | 2.5.1.16 | - | -
S-Adenosylmethioninamine:putrescine 3-aminopropyltransferase | Spermidine + S-Adenosylmethioninamine → H+ + 5-Methylthioadenosine + Spermine | cytosol | 2.5.1.16, 2.5.1.22 | - | -
S-Adenosyl-L-methionine:DNA (cytosine-5-)-methyltransferase | S-Adenosyl-L-methionine + DNA cytosine → S-Adenosyl-homocysteine + H+ + DNA 5-methylcytosine | cytosol | 2.1.1.37 | - | -
L-Methionine methanethiol-lyase (deaminating) | H2O + L-Methionine ⇌ NH3 + 2-Oxobutyrate + MTTL | cytosol | 4.4.1.11 | - | -
5-Methyltetrahydropteroyltri-L-glutamate:L-homocysteine | 5-Methyltetrahydropteroyltri-L-glutamate + Homocysteine → L-Methionine + Tetrahydropteroyltri-L-glutamate | cytosol | 2.1.1.14 | - | -
O-Succinyl-L-homoserine succinate-lyase (adding cysteine) | H2S + O-Succinyl-L-homoserine → Succinate + H+ + Homocysteine | cytosol | 2.5.1.48, 4.2.99.9, 2.5.1.- | - | -
L-Serine hydro-lyase (deaminating) | L-Serine ⇌ H2O + Dehydroalanine | cytosol | 4.3.1.17 | - | -
Acetyl-CoA:L-homoserine O-acetyltransferase | Acetyl-CoA + L-Homoserine → CoA + O-Acetyl-L-homoserine | cytosol | 2.3.1.31 | - | -
O-Acetyl-L-homoserine acetate-lyase (adding methanethiol) | H2S2O3 + O-Acetyl-L-homoserine + trdrd → Acetate + Sulfite + Homocysteine + trdox | cytosol | 2.5.1.49 | - | -
Succinyl-CoA:L-homoserine O-succinyltransferase | Succinyl-CoA + L-Homoserine → CoA + O-Succinyl-L-homoserine | cytosol | 2.3.1.46 | - | -
O-Succinyl-L-homoserine succinate-lyase (adding cysteine) | H2O + O-Succinyl-L-homoserine → NH3 + Succinate + H+ + 2-Oxobutyrate | cytosol | 2.5.1.48, 4.2.99.9 | - | -